Lipoprotein biosynthesis (diacylglyceryl transfer) in Thauera humireducens

Class: Protein modification. Proteins placed by automatic annotation (unreviewed entries).

Member: phosphatidylglycerol--prolipoprotein diacylglyceryl transferase (EC 2.5.1.145). Genes: lgt (AC731_012020, A0A127K6M3)
  L-cysteinyl-[prolipoprotein] + a 1,2-diacyl-sn-glycero-3-phospho-(1'-sn-glycerol) = an S-1,2-diacyl-sn-glyceryl-L-cysteinyl-[prolipoprotein] + sn-glycerol 1-phosphate + H(+) [RHEA:56712]
